MapMan bin: Carbohydrate metabolism > sucrose metabolism > biosynthesis > cytosolic fructose-bisphosphate aldolase
Species: Beta vulgaris
Database: MapMan bin assignment (PLAZA 5.0)
Identifier: 3.1.2.2
Parent bin: Carbohydrate metabolism > sucrose metabolism > biosynthesis

Genes assigned to this bin (1):
- EL10Ac7g16983
